MapMan bin: Protein translocation > chloroplast > thylakoid membrane Tat translocation system > component HCF106
Species: Sorghum bicolor
Database: MapMan bin assignment (PLAZA 5.0)
Identifier: 23.1.6.3
Parent bin: Protein translocation > chloroplast > thylakoid membrane Tat translocation system

Genes assigned to this bin (1):
- LOC8072006 (sec-independent protein translocase protein TATB, chloroplastic)
